Organism: Nitratireductor OM-1, genome GCF_003296175.1 (Alphaproteobacteria); 8 of 12 orthologous groups of one pathway present.

- AtpA, FoF1-type ATP synthase, alpha subunit (COG0056; EC 7.1.2.2): DEJ54_RS03995 (WP_113153432.1, 509 aa)
  ATP + H2O + 4 H(+)(in) = ADP + phosphate + 5 H(+)(out)
- AtpD, FoF1-type ATP synthase, beta subunit (COG0055; EC 7.1.2.2): DEJ54_RS03985 (WP_113153430.1, 515 aa)
  ATP + H2O + 4 H(+)(in) = ADP + phosphate + 5 H(+)(out)
- AtpG, FoF1-type ATP synthase, gamma subunit (COG0224; EC 7.1.2.2): DEJ54_RS03990 (WP_113153431.1, 291 aa)
  ATP + H2O + 4 H(+)(in) = ADP + phosphate + 5 H(+)(out)
- AtpH, FoF1-type ATP synthase, delta subunit (COG0712; EC 7.1.2.2): DEJ54_RS04000 (WP_113153433.1, 186 aa)
  ATP + H2O + 4 H(+)(in) = ADP + phosphate + 5 H(+)(out)
- AtpC, FoF1-type ATP synthase, epsilon subunit (COG0355; EC 7.1.2.2): DEJ54_RS03980 (WP_113153429.1, 134 aa)
  ATP + H2O + 4 H(+)(in) = ADP + phosphate + 5 H(+)(out)
- AtpB, FoF1-type ATP synthase, membrane subunit a (COG0356; EC 7.1.2.2): DEJ54_RS10280 (WP_113154481.1, 249 aa)
  ATP + H2O + 4 H(+)(in) = ADP + phosphate + 5 H(+)(out)
- AtpF, FoF1-type ATP synthase, membrane subunit b or b' (COG0711; EC 7.1.2.2): DEJ54_RS10290 (WP_113154482.1, 193 aa), DEJ54_RS10295 (WP_113154483.1, 159 aa)
  ATP + H2O + 4 H(+)(in) = ADP + phosphate + 5 H(+)(out)
- AtpZ, FoF1-type ATP synthase AtpZ/Atp1/AtpQ subunit, putative Ca2+/Mg2+ transporter (COG5336; EC 7.1.2.2): DEJ54_RS10275 (WP_113154480.1, 117 aa)
  ATP + H2O + 4 H(+)(in) = ADP + phosphate + 5 H(+)(out)
Not found in this genome: AtpE (COG0636), AtpI (COG3312), Atp1 (COG5756), AtpR (COG5757)

Pathway or system: FoF1-type ATP synthase.
